AMP biosynthesis via de novo pathway in Capronia coronata CBS 617.96

Class: Purine metabolism. Proteins placed by automatic annotation (unreviewed entries).

Sub-pathway: AMP from IMP
Step 1 of 2: adenylosuccinate synthase (EC 6.3.4.4). Genes: A1O1_06400 (W9Y9V9)
  IMP + L-aspartate + GTP = N(6)-(1,2-dicarboxyethyl)-AMP + GDP + phosphate + 2 H(+) [RHEA:15753]
Step 2 of 2: adenylosuccinate lyase (EC 4.3.2.2). Genes: A1O1_00558 (W9YRD8)
  N(6)-(1,2-dicarboxyethyl)-AMP = fumarate + AMP [RHEA:16853]
  (2S)-2-[5-amino-1-(5-phospho-beta-D-ribosyl)imidazole-4-carboxamido]succinate = 5-amino-1-(5-phospho-beta-D-ribosyl)imidazole-4-carboxamide + fumarate [RHEA:23920]
